Pathway: Selenocompound metabolism - Rhopilema esculentum
KEGG pathway res00450
Organism: Rhopilema esculentum (Eukaryotes > Animals > other Eumetazoa > Cnidarians)
The steps and any description are KEGG's general ones. This genome's genes are matched to them by orthology.
Only part of this genome's gene assignments is listed here.
Class: Metabolism > Metabolism of other amino acids

## Reactions
- L-Selenocysteine => L-Alanine + Hydrogen selenide. L-Selenocysteine + Reduced acceptor <=> Hydrogen selenide + L-Alanine + Acceptor (R03599, EC 4.4.1.16). Catalysed by selenocysteine lyase: 135690868.
- Hydrogen selenide => Selenophosphoric acid. ATP + Hydrogen selenide + H2O <=> AMP + Selenophosphoric acid + Orthophosphate (R03595, EC 2.7.9.3). Catalysed by selenide, water dikinase: 135692724.
- O-Phosphoseryl-tRNA(Sec) + Selenophosphoric acid => L-Selenocysteinyl-tRNA(Sec). O-Phosphoseryl-tRNA(Sec) + Selenophosphoric acid + H2O <=> L-Selenocysteinyl-tRNA(Sec) + 2 Orthophosphate (R08224, EC 2.9.1.2). Catalysed by O-phospho-L-seryl-tRNASec:L-selenocysteinyl-tRNA synthase: 135696408.
- Selenate => Adenylyl selenate. ATP + Selenate <=> Diphosphate + Adenylyl selenate (R04929, EC 2.7.7.4). Catalysed by 3'-phosphoadenosine 5'-phosphosulfate synthase: 135696608.
- Se-Methyl-L-selenocysteine => Methaneselenol. Se-Methyl-L-selenocysteine + H2O <=> Pyruvate + Ammonia + Methaneselenol (R09366, EC 4.4.1.1, 4.4.1.13). Catalysed by kynurenine---oxoglutarate transaminase / cysteine-S-conjugate beta-lyase / glutamine---phenylpyruvate transaminase: 135694174; cystathionine gamma-lyase: 135695104.
- Se-Methyl-L-selenocysteine => Methylselenopyruvate. Se-Methyl-L-selenocysteine + 4-Methylthio-2-oxobutanoic acid <=> Methylselenopyruvate + L-Methionine (R09373, EC 2.6.1.-). Catalysed by kynurenine---oxoglutarate transaminase / cysteine-S-conjugate beta-lyase / glutamine---phenylpyruvate transaminase: 135694174.
- L-Selenocystathionine => Selenohomocysteine. L-Selenocystathionine + H2O <=> Selenohomocysteine + Ammonia + Pyruvate (R04941, EC 4.4.1.13). Catalysed by kynurenine---oxoglutarate transaminase / cysteine-S-conjugate beta-lyase / glutamine---phenylpyruvate transaminase: 135694174.
- Selenohomocysteine => L-Selenomethionine. Selenohomocysteine + 5-Methyltetrahydropteroyltri-L-glutamate <=> L-Selenomethionine + Tetrahydropteroyltri-L-glutamate (R09365, EC 2.1.1.13). Catalysed by 5-methyltetrahydrofolate--homocysteine methyltransferase: 135686684.
- L-Selenomethionine => Methaneselenol. L-Selenomethionine + H2O <=> Methaneselenol + Ammonia + 2-Oxobutanoate (R04770, EC 4.4.1.1). Catalysed by cystathionine gamma-lyase: 135695104.
- L-Selenomethionine => Selenomethionyl-tRNA(Met). ATP + L-Selenomethionine + tRNA(Met) <=> AMP + Diphosphate + Selenomethionyl-tRNA(Met) (R04773, EC 6.1.1.10). Catalysed by methionyl-tRNA synthetase: 135682544.
- Selenite => Hydrogen selenide. Hydrogen selenide + 3 NADP+ + 3 H2O <=> Selenite + 3 NADPH + 5 H+ (R03596, EC 1.8.1.9). Catalysed by thioredoxin reductase (NADPH): 135690087, 135692950.
- L-Seryl-tRNA(Sec) => O-Phosphoseryl-tRNA(Sec). L-Seryl-tRNA(Sec) + ATP <=> O-Phosphoseryl-tRNA(Sec) + ADP (R08223, EC 2.7.1.164). Catalysed by O-phosphoseryl-tRNA(Sec) kinase: 135696481.
- Methylselenic acid => Methaneselenol. 2 NADPH + 2 H+ + Methylselenic acid <=> 2 NADP+ + 2 H2O + Methaneselenol (R09372, EC 1.8.1.9). Catalysed by thioredoxin reductase (NADPH): 135690087, 135692950.
